One subsystem of 2027290.27 (emmamglass/ProbioticsAndWomensHealth), a genome-scale metabolic model of Providencia huaxiensis: 92 reactions and 125 genes.
The model file names no subsystems; reactions are grouped by the subsystem or pathway that their identifiers have in BiGG, VMH, KEGG or MetaCyc, so a group may be only a fragment of its pathway.
Gene identifiers with a prefix, such as aft:BBF96_01750, appear to be sequence matches in KEGG and can belong to other species.

1. 3.6.4.9-RXN, EC 3.6.1.15, 3.6.1.3, 3.6.1.5
   ATP + H2O => ADP + Phosphate + H+  (cytosol)
   Genes: aft:BBF96_01750 or lagg:B0E33_29985 or prq:CYG50_21435 or saf:SULAZ_1426 or haa:A5892_04540 or prq:CYG50_21605 or gps:C427_1952 or agv:OJF2_60240

2. Amp Phosphoribohydrolase, EC 3.2.2.4
   AMP + H2O <=> alpha-D-Ribose 5-phosphate + Adenine  (cytosol)
   Genes: prq:CYG50_20700 or prq:CYG50_05660

3. Adenine aminohydrolase, EC 3.5.4.2
   H2O + H+ + Adenine <=> HYXN + NH3  (cytosol)
   Genes: prq:CYG50_21165 or acin:CBP34_04590

4. Hypoxanthine:Nad+ Oxidoreductase, EC 1.17.1.4
   H2O + NAD + HYXN <=> NADH + H+ + XAN  (cytosol)
   Genes: bcn:Bcen_3947 or bsu:BSU32510 or bfn:OI25_4132 or dai:Desaci_2041 or bfd:NCTC4823_02358

5. Xanthine Dehydrogenase, EC 1.1.1.204, 1.17.1.4
   XAN + H2O + NAD <=> NADH + H+ + Urate  (cytosol)
   Genes: bcn:Bcen_3947 or bsu:BSU32510 or bfn:OI25_4132 or dai:Desaci_2041 or bfd:NCTC4823_02358

6. Urate,Nadh:Oxygen Oxidoreductase (5-Hydroxyisourate Forming), EC 1.14.13.113
   Urate + NADH + O2 + H+ => 5-Hydroxyisourate + H2O + NAD  (cytosol)
   Genes: kgy:EHF36_08190 or prq:CYG50_02355

7. Xmp:Pyrophosphate Phosphoribosyltransferase, EC 2.4.2.22, 2.4.2.8
   PRPP + XAN => PPi + H+ + XMP  (cytosol)
   Genes: prq:CYG50_10940 or prq:CYG50_21335

8. Gmp Synthetase, EC 6.3.4.1, 6.3.5.2
   ATP + NH3 + XMP => PPi + AMP + 3 H+ + GMP  (cytosol)
   Genes: prq:CYG50_04310

9. 5'-AMP nucleotidase, EC 3.1.3.5
   H2O + GMP <=> Phosphate + Guanosine  (cytosol)
   Genes: prq:CYG50_03295 or prq:CYG50_20145 or prq:CYG50_21585 or prq:CYG50_21050

10. ATP:guanosine 5'-phosphotransferase, EC 2.7.1.73
   ATP + Guanosine <=> ADP + H+ + GMP  (cytosol)
   Genes: prq:CYG50_21540

11. Guanylate Kinase, EC 2.7.4.8
   ATP + H+ + GMP <=> ADP + GDP  (cytosol)
   Genes: prq:CYG50_14665

12. Guanosine ribohydrolase, EC 3.2.2.1
   H2O + Guanosine <=> Guanine + beta-D-Ribofuranose  (cytosol)
   Genes: prq:CYG50_13410 or prq:CYG50_13085 or prq:CYG50_07195

13. Diphosphate 5-Phospho-Alpha-D-Ribosyltransferase, EC 2.4.2.22, 2.4.2.7, 2.4.2.8
   PRPP + Guanine => PPi + H+ + GMP  (cytosol)
   Genes: prq:CYG50_10940 or prq:CYG50_21500 or prq:CYG50_21335 or syf:Synpcc7942_2454

14. Guanine Deaminase, EC 3.5.4.3
   H2O + H+ + Guanine => NH3 + XAN  (cytosol)
   Genes: prq:CYG50_11640

15. RXN0-363, EC 3.2.2.1, 3.2.2.8
   H2O + Xanthosine <=> D-Ribose + XAN  (cytosol)
   Genes: prq:CYG50_13410 or prq:CYG50_13085 or prq:CYG50_07195

16. Xanthosine:Orthophosphate Ribosyltransferase, EC 2.4.2.-, 2.4.2.1
   XAN + Ribose 1-phosphate => Phosphate + Xanthosine  (cytosol)
   Genes: prg:RB151_006350 or prq:CYG50_16375

17. Deoxyguanosine:orthophosphate ribosyltransferase, EC 2.4.2.1, 2.4.2.4
   Guanine + deoxyribose-1-phosphate => Phosphate + Deoxyguanosine  (cytosol)
   Genes: prg:RB151_006350 or prq:CYG50_16375

18. dGTP triphosphohydrolase, EC 3.1.5.1
   H2O + dGTP <=> Deoxyguanosine + H+ + Triphosphate  (cytosol)
   Genes: prq:CYG50_21420

19. Purine Nucleoside Phosphorylase, EC 2.4.2.1, 2.4.2.15
   Guanine + Ribose 1-phosphate => Phosphate + Guanosine  (cytosol)
   Genes: prg:RB151_006350 or prq:CYG50_16375

20. Inosinase, EC 3.2.2.1, 3.2.2.2
   H2O + Inosine <=> HYXN + beta-D-Ribofuranose  (cytosol)
   Genes: prq:CYG50_13410 or prq:CYG50_13085 or prq:CYG50_07195

21. Hypoxanthine Phosphoribosyltransferase, EC 2.4.2.8
   PRPP + HYXN => PPi + H+ + IMP  (cytosol)
   Genes: prq:CYG50_21335

22. 5'-AMP nucleotidase, EC 3.1.3.5, 3.1.3.99
   H2O + IMP <=> Inosine + Phosphate  (cytosol)
   Genes: prq:CYG50_03295 or prq:CYG50_20145 or prq:CYG50_21585 or prq:CYG50_21050

23. Adenosine Deaminase, EC 3.5.4.4
   H2O + H+ + Adenosine <=> NH3 + Inosine  (cytosol)
   Genes: prq:CYG50_09140 or prq:CYG50_05045

24. Inosine Kinase, EC 2.7.1.73
   ATP + Inosine <=> ADP + H+ + IMP  (cytosol)
   Genes: prq:CYG50_21540

25. IMP dehydrogenase, EC 1.1.1.205
   H2O + NAD + IMP <=> NADH + H+ + XMP  (cytosol)
   Genes: prq:CYG50_04305 or cag:Cagg_3391

26. GMP synthase, EC 6.3.5.2
   H2O + ATP + L-Glutamine + XMP => PPi + AMP + L-Glutamate + 3 H+ + GMP  (cytosol)
   Genes: prq:CYG50_04310

27. Xanthosine 5'-Phosphate Phosphohydrolase, EC 3.1.3.5
   H2O + XMP => Xanthosine + Phosphate  (cytosol)
   Genes: prq:CYG50_03295 or prq:CYG50_20145 or prq:CYG50_21585 or prq:CYG50_21050

28. ADENYLOSUCCINATE-SYNTHASE-RXN, EC 6.3.4.4
   GTP + L-Aspartate + IMP => Phosphate + GDP + 2 H+ + Adenylosuccinate  (cytosol)
   Genes: prq:CYG50_17950

29. 6-N-(1,2-dicarboxyethyl)AMP AMP-lyase, EC 4.3.2.2
   Adenylosuccinate <=> AMP + Fumarate  (cytosol)
   Genes: psts:E05_36400 or prq:CYG50_15365 or prq:CYG50_03375

30. 6-N-(1,2-Dicarboxyethyl)Amp Amp-Lyase, EC 4.3.2.2
   SAICAR <=> AICAR + Fumarate  (cytosol)
   Genes: psts:E05_36400 or prq:CYG50_15365 or prq:CYG50_03375

31. 10-Formyltetrahydrofolate:5'-phosphoribosyl-5-amino-4-, EC 2.1.2.3
   10-Formyltetrahydrofolate + AICAR <=> FAICAR + Tetrahydrofolate  (cytosol)
   Genes: prq:CYG50_14045

32. Phosphoribosylglycinamide Formyltransferase, EC 2.1.2.2
   10-Formyltetrahydrofolate + GAR <=> H+ + Tetrahydrofolate + N-Formyl-GAR  (cytosol)
   Genes: prq:CYG50_03895 or prq:CYG50_21240

33. Phosphoribosylformylglycinamidine Synthase, EC 6.3.5.3
   N-Formyl-GAR + H2O + ATP + L-Glutamine => 5'-Phosphoribosylformylglycinamidine + ADP + Phosphate + L-Glutamate + H+  (cytosol)
   Genes: prq:CYG50_01875

34. Phosphoribosylformylglycinamidine Cyclo-Ligase, EC 6.3.3.1
   ATP + 5'-Phosphoribosylformylglycinamidine <=> AIR + ADP + Phosphate + H+  (cytosol)
   Genes: clt:CM240_2724 or prq:CYG50_03900

35. 5-Amino-1-(5-Phospho-D-Ribosyl)Imidazole:Carbon-Dioxide Ligase (Adp-Forming), EC 6.3.4.18
   ATP + H2CO3 + AIR => 5-phosphoribosyl-5-carboxyaminoimidazole + ADP + Phosphate + 2 H+  (cytosol)
   Genes: prq:CYG50_21660

36. IMP 1,2-hydrolase (decyclizing), EC 2.1.2.3, 3.5.4.10
   FAICAR => H2O + IMP  (cytosol)
   Genes: prq:CYG50_14045

37. Inosine:Phosphate Alpha-D-Ribosyltransferase, EC 2.4.2.1, 2.4.2.15
   HYXN + Ribose 1-phosphate => Phosphate + Inosine  (cytosol)
   Genes: prg:RB151_006350 or prq:CYG50_16375

38. Deoxyinosine:orthophosphate ribosyltransferase, EC 2.4.2.1, 2.4.2.4
   HYXN + deoxyribose-1-phosphate => Phosphate + Deoxyinosine  (cytosol)
   Genes: prg:RB151_006350 or prq:CYG50_16375

39. Deoxyadenosine Aminohydrolase, EC 3.5.4.4
   H2O + H+ + Deoxyadenosine <=> Deoxyinosine + NH3  (cytosol)
   Genes: prq:CYG50_09140 or prq:CYG50_05045

40. N-Ribosyladenine Ribohydrolase, EC 3.2.2.1, 3.2.2.7
   H2O + Adenosine <=> Adenine + beta-D-Ribofuranose  (cytosol)
   Genes: prq:CYG50_13410 or prq:CYG50_13085 or prq:CYG50_07195

41. ADENPRIBOSYLTRAN-RXN, EC 2.4.2.7, 2.4.2.8
   PRPP + Adenine => PPi + AMP + H+  (cytosol)
   Genes: prq:CYG50_21500 or prq:CYG50_21335 or syf:Synpcc7942_2454

42. Purine Nucleoside Phosphorylase, EC 2.4.2.1
   Phosphate + Adenosine <=> Adenine + Ribose 1-phosphate  (cytosol)
   Genes: prg:RB151_006350 or prq:CYG50_16375

43. Deoxyadenosine:orthophosphate ribosyltransferase, EC 2.4.2.1
   Adenine + deoxyribose-1-phosphate => Phosphate + Deoxyadenosine  (cytosol)
   Genes: prg:RB151_006350 or prq:CYG50_16375

44. 5-carboxyamino-1-(5-phospho-D-ribosyl)imidazole carboxymutase, EC 5.4.99.18
   5'-Phosphoribosyl-4-carboxy-5-aminoimidazole => 5-phosphoribosyl-5-carboxyaminoimidazole + H+  (cytosol)
   Genes: prq:CYG50_21665

45. Adenylate Cyclase, Nucleus, EC 4.6.1.1
   ATP => PPi + cAMP + H+  (cytosol)
   Genes: lbo:LBWT_16550 or lfs:HFV01_24045 or bof:FQV39_14950 or prq:CYG50_17745 or dfl:DFE_0830 or meso:BSQ44_06400 or mic:Mic7113_3895 or ter:Tery_3999 or arp:NIES39_E02730 or prq:CYG50_03330 or bax:H9401_5614 or mtun:MTUNDRAET4_3141 or oac:Oscil6304_5106 or fre:Franean1_6440 or rga:RGR602_CH00817 or len:LEP3755_10520 or ter:Tery_3412 or oxy:HCG48_24790 or cap:CLDAP_05270 or abac:LuPra_00042 or fri:FraEuI1c_6737

46. Adenosine 3',5'-Phosphate 5'-Nucleotidohydrolase, Nucleus, EC 3.1.4.17, 3.1.4.53
   H2O + cAMP => AMP + H+  (cytosol)
   Genes: fsy:FsymDg_3445 or prq:CYG50_20465 or eio:H9L01_08020

47. Guanylate Cyclase, Nucleus, EC 4.6.1.1, 4.6.1.2
   GTP => cGMP + PPi + H+  (cytosol)
   Genes: lbo:LBWT_16550 or lfs:HFV01_24045 or bof:FQV39_14950 or prq:CYG50_17745 or dfl:DFE_0830 or meso:BSQ44_06400 or mic:Mic7113_3895 or ter:Tery_3999 or arp:NIES39_E02730 or prq:CYG50_03330 or bax:H9401_5614 or mtun:MTUNDRAET4_3141 or oac:Oscil6304_5106 or fre:Franean1_6440 or rga:RGR602_CH00817 or len:LEP3755_10520 or ter:Tery_3412 or oxy:HCG48_24790 or cap:CLDAP_05270 or abac:LuPra_00042 or fri:FraEuI1c_6737

48. GTP:pyruvate 2-O-phosphotransferase, EC 2.7.1.40
   GDP + Phosphoenolpyruvate + H+ <=> Pyruvate + GTP  (cytosol)
   Genes: prq:CYG50_07425 or prq:CYG50_06330

49. dATP:pyruvate O2-phosphotransferase, EC 2.7.1.40
   dGDP + Phosphoenolpyruvate + H+ <=> dGTP + Pyruvate  (cytosol)
   Genes: prq:CYG50_07425 or prq:CYG50_06330

50. dATP:pyruvate 2-O-phosphotransferase, EC 2.7.1.40
   dADP + Phosphoenolpyruvate + H+ <=> dATP + Pyruvate  (cytosol)
   Genes: prq:CYG50_07425 or prq:CYG50_06330

51. Dadp Phosphotransferase, EC 2.7.4.6
   ATP + dADP <=> ADP + dATP  (cytosol)
   Genes: prq:CYG50_02110

52. 2'-Deoxyguanosine 5'-triphosphate diphosphohydrolase, EC 3.6.1.-, 3.6.1.19
   H2O + dGTP => dGMP + PPi + 2 H+  (cytosol)
   Genes: prq:CYG50_11090 or cst:CLOST_0588 or pbq:C3V37_07720

53. 2'-Deoxyguanosine 5'-monophosphate phosphohydrolase, EC 3.1.3.5
   H2O + dGMP => Deoxyguanosine + Phosphate  (cytosol)
   Genes: prq:CYG50_02685 or prq:CYG50_03295 or prq:CYG50_20145 or eun:pUMNK88_117 or prq:CYG50_21585 or prq:CYG50_21050

54. Dgmp Phosphotransferase, EC 2.7.4.12, 2.7.4.8
   ATP + H+ + dGMP <=> ADP + dGDP  (cytosol)
   Genes: prq:CYG50_14665

55. 2'-Deoxyguanosine 5'-diphosphate:oxidized-thioredoxin, EC 1.17.4.1
   GDP + trdrd <=> H2O + dGDP + trdox  (cytosol)
   Genes: prq:CYG50_02845 or sagu:CDO87_13670 or prq:CYG50_10650 or prq:CYG50_10655 or prq:CYG50_02840 or mthn:4412656_03530 or jpo:G7058_09485

56. Dgdp Phosphotransferase, EC 2.7.4.6
   ATP + dGDP <=> ADP + dGTP  (cytosol)
   Genes: prq:CYG50_02110

57. 2'-Deoxyadenosine 5'-diphosphate:oxidized-thioredoxin, EC 1.17.4.1
   ADP + trdrd <=> H2O + dADP + trdox  (cytosol)
   Genes: prq:CYG50_02845 or sagu:CDO87_13670 or prq:CYG50_10650 or prq:CYG50_10655 or prq:CYG50_02840 or mthn:4412656_03530 or jpo:G7058_09485

58. Atp:Damp Phosphotransferase, EC 2.7.4.11, 2.7.4.3
   ATP + H+ + dAMP <=> ADP + dADP  (cytosol)
   Genes: prq:CYG50_21525

59. GTP diphosphohydrolase (diphosphate-forming), EC 3.6.1.19, 3.6.1.8
   H2O + GTP => GMP + PPi + 2 H+  (cytosol)
   Genes: prq:CYG50_11090 or prq:CYG50_21435 or cst:CLOST_0588 or pbq:C3V37_07720

60. Sulfate Adenylyltransferase, EC 2.7.7.4
   APS + PPi => Sulfate + ATP  (cytosol)
   Genes: alus:STSP2_00020 or prq:CYG50_21015 or prq:CYG50_21020 or mee:DA075_27050 or rpe:RPE_1761 or maqu:Maq22A_c18930 or gfe:Gferi_06085 or goh:B932_1238 or lse:F1C12_08755 or sno:Snov_3279

61. Adenylylsulfate Kinase, EC 2.7.1.25
   ATP + APS <=> 3-phosphoadenylylsulfate + ADP + H+  (cytosol)
   Genes: alus:STSP2_00020 or rpe:RPE_1761 or prq:CYG50_21025 or gfe:Gferi_06085 or goh:B932_1238 or sno:Snov_3279

62. 2',3'-Cyclic GMP 3'-nucleotidohydrolase, EC 3.1.4.16
   2',3'-Cyclic GMP + H2O <=> Gp + H+  (cytosol)
   Genes: prq:CYG50_12150

63. 3'-nucleotidase (GMP), EC 3.1.3.6
   H2O + Gp => Guanosine + Phosphate  (cytosol)
   Genes: prq:CYG50_12150

64. 2',3'-Cyclic AMP 3'-nucleotidohydrolase, EC 3.1.4.16
   2',3'-Cyclic AMP + H2O <=> 3'-AMP + H+  (cytosol)
   Genes: prq:CYG50_12150

65. 3'-Adenosine monophosphate phosphohydrolase, EC 3.1.3.6
   H2O + 3'-AMP => Adenosine + Phosphate  (cytosol)
   Genes: prq:CYG50_12150

66. Adp-Ribose Pyrophosphatase, EC 3.6.1.-, 3.6.1.13, 3.6.1.21
   ADPribose + H2O => AMP + 2 H+ + ribose-5-phosphate  (cytosol)
   Genes: ret:RHE_CH01485 or prq:CYG50_15655 or prq:CYG50_20460

67. ATP:carbamate phosphotransferase, EC 2.7.2.2
   ADP + 2 H+ + Carbamoylphosphate => ATP + CO2 + NH3  (cytosol)
   Genes: carc:NY10_818 or prq:CYG50_15190

68. 2'-Deoxyadenosine 5'-monophosphate phosphohydrolase, EC 3.1.3.5
   dAMP + H2O => Deoxyadenosine + Phosphate  (cytosol)
   Genes: prq:CYG50_02685 or prq:CYG50_03295 or prq:CYG50_20145 or eun:pUMNK88_117 or prq:CYG50_21585 or prq:CYG50_21050

69. APS:ATP adenylyltransferase, EC 2.7.7.53
   ATP + APS => AppppA + Sulfate + H+  (cytosol)
   Genes: mets:DK389_12320

70. P1,P4-Bis(5'-Adenosyl)-Tetraphosphate Adenylohydrolase, EC 3.6.1.17, 3.6.1.61
   H2O + AppppA <=> ATP + AMP + H+  (cytosol)
   Genes: mhd:Marky_0630 or taa:NMY3_02118 or lle:AYR59_03315

71. Bis(5'-Nucleosyl)-Tetraphosphatase (Symmetrical), EC 3.6.1.41
   H2O + AppppA <=> 2 ADP  (cytosol)
   Genes: prq:CYG50_20505

72. ADP:ATP adenylyltransferase, EC 2.7.7.53
   ATP + ADP => Phosphate + H+ + AppppA  (cytosol)
   Genes: mets:DK389_12320

73. ATP Pyrophosphatase, EC 3.6.1.8
   H2O + ATP => PPi + AMP + 2 H+  (cytosol)
   Genes: prq:CYG50_21435

74. 5'-Nucleotidase, EC 3.1.3.5
   H2O + AMP => Phosphate + Adenosine  (cytosol)
   Genes: prq:CYG50_03295 or prq:CYG50_20145 or prq:CYG50_21585 or prq:CYG50_21050

75. Allantoate deiminase, EC 3.5.3.9
   Allantoate + H2O + 2 H+ <=> Ureidoglycine + CO2 + NH3  (cytosol)
   Genes: prq:CYG50_07980

76. Phosphoribosylaminoimidazole-Succinocarboxamide Synthetase, EC 6.3.2.6
   ATP + L-Aspartate + 5'-Phosphoribosyl-4-carboxy-5-aminoimidazole => ADP + Phosphate + 2 H+ + SAICAR  (cytosol)
   Genes: prq:CYG50_03960

77. ATP:IDP phosphotransferase, EC 2.7.4.6
   ATP + IDP <=> ADP + ITP  (cytosol)
   Genes: prq:CYG50_02110

78. Inosine 5'-triphosphate pyrophosphohydrolase, EC 3.6.1.-, 3.6.1.19, 3.6.1.8
   ITP + H2O => IMP + PPi + 2 H+  (cytosol)
   Genes: prq:CYG50_11090 or prq:CYG50_21435 or cst:CLOST_0588 or pbq:C3V37_07720

79. ATP:ADP phosphatransferase
   =>
   Genes: prq:CYG50_02110 Closed in the default model.

80. Gdp Phosphotransferase, EC 2.7.4.6
   ATP + GDP <=> ADP + GTP  (cytosol)
   Genes: prq:CYG50_02110

81. Atp:Didp Phosphotransferase, EC 2.7.4.6
   dIDP + ATP <=> dITP + ADP  (cytosol)
   Genes: prq:CYG50_02110

82. 2'-Deoxyinosine-5'-triphosphate pyrophosphohydrolase, EC 3.6.1.-, 3.6.1.19
   dITP + H2O => dIMP + PPi + 2 H+  (cytosol)
   Genes: prq:CYG50_11090 or cst:CLOST_0588 or pbq:C3V37_07720

83. Glutamine Ribosylpyrophosphate 5-Phosphate Amidotransferase, EC 2.4.2.14
   H2O + L-Glutamine + PRPP => PPi + L-Glutamate + H+ + 5-Phosphoribosylamine  (cytosol)
   Genes: prq:CYG50_02605

84. Phosphoribosylglycinamide Synthetase, EC 6.3.4.13
   5-Phosphoribosylamine + ATP + Glycine => GAR + ADP + Phosphate + H+  (cytosol)
   Genes: prq:CYG50_14050

85. 1-(5'-Phosphoribosyl)-5-Amino-4-Imidazolecarboxamide:Pyrophosphate Phosphoribosyltransferase, EC 2.4.2.7
   5-Amino-4-imidazolecarboxyamide + PRPP => AICAR + PPi + H+  (cytosol)
   Genes: prq:CYG50_21500 or syf:Synpcc7942_2454

86. Gtp Diphosphokinase, EC 2.7.6.5
   ATP + GTP <=> AMP + 2 H+ + Guanosine 5'-triphosphate,3'-diphosphate  (cytosol)
   Genes: prq:CYG50_14675 or prq:CYG50_21430

87. Guanosine-5'-Triphosphate,3'-Diphosphate Pyrophosphatase, EC 3.6.1.11, 3.6.1.40
   Guanosine 5'-triphosphate,3'-diphosphate + H2O => Guanosine 3',5'-bis(diphosphate) + Phosphate + H+  (cytosol)
   Genes: tid:Thein_0147 or cthi:THC_1650 or prq:CYG50_03880 or prq:CYG50_17615

88. Guanosine-3',5'-bis(diphosphate) 3'-pyrophosphohydrolase, EC 3.1.7.2
   H2O + Guanosine 3',5'-bis(diphosphate) => PPi + GDP  (cytosol)
   Genes: prq:CYG50_14675

89. P1,P4-Bis(5'-nucleosyl)-tetraphosphate nucleotidohydrolase, EC 3.6.1.17
   XppppX + H2O => H+ + XMP + XTP  (cytosol)
   Genes: taa:NMY3_02118 or lle:AYR59_03315

90. XTP pyrophosphohydrolase, EC 3.6.1.-, 3.6.1.19, 3.6.1.66
   XTP + H2O => XMP + PPi + 2 H+  (cytosol)
   Genes: prq:CYG50_11090 or cst:CLOST_0588 or pbq:C3V37_07720

91. Bis(5'-Nucleosyl)-Tetraphosphatase (Asymmetrical), EC 3.6.1.17
   GppppG + H2O => GTP + H+ + GMP  (cytosol)
   Genes: taa:NMY3_02118 or lle:AYR59_03315

92. Adenylokinase, EC 2.7.4.3
   ATP + AMP + H+ <=> 2 ADP  (cytosol)
   Genes: prq:CYG50_21525

Genes: aft:BBF96_01750, lagg:B0E33_29985, prq:CYG50_21435, saf:SULAZ_1426, haa:A5892_04540, prq:CYG50_21605, gps:C427_1952, agv:OJF2_60240, prq:CYG50_20700, prq:CYG50_05660, prq:CYG50_21665, psts:E05_36400, prq:CYG50_15365, prq:CYG50_03375, lbo:LBWT_16550, lfs:HFV01_24045, bof:FQV39_14950, prq:CYG50_17745, dfl:DFE_0830, meso:BSQ44_06400, mic:Mic7113_3895, ter:Tery_3999, arp:NIES39_E02730, prq:CYG50_03330, bax:H9401_5614, mtun:MTUNDRAET4_3141, oac:Oscil6304_5106, fre:Franean1_6440, rga:RGR602_CH00817, len:LEP3755_10520, ter:Tery_3412, oxy:HCG48_24790, cap:CLDAP_05270, abac:LuPra_00042, fri:FraEuI1c_6737, prq:CYG50_07425, prq:CYG50_06330, prq:CYG50_11090, cst:CLOST_0588, pbq:C3V37_07720, alus:STSP2_00020, prq:CYG50_21015, prq:CYG50_21020, mee:DA075_27050, rpe:RPE_1761, maqu:Maq22A_c18930, gfe:Gferi_06085, goh:B932_1238, lse:F1C12_08755, sno:Snov_3279, prq:CYG50_21025, kgy:EHF36_08190, prq:CYG50_02355, prq:CYG50_12150, prq:CYG50_14045, ret:RHE_CH01485, prq:CYG50_15655, prq:CYG50_20460, carc:NY10_818, prq:CYG50_15190, prq:CYG50_02685, prq:CYG50_03295, prq:CYG50_20145, eun:pUMNK88_117, prq:CYG50_21585, prq:CYG50_21050, mets:DK389_12320, tid:Thein_0147, cthi:THC_1650, prq:CYG50_03880, prq:CYG50_17615, prq:CYG50_04310, prq:CYG50_21165, acin:CBP34_04590, prq:CYG50_01875, prq:CYG50_02845, sagu:CDO87_13670, prq:CYG50_10650, prq:CYG50_10655, prq:CYG50_02840, mthn:4412656_03530, jpo:G7058_09485, bcn:Bcen_3947, bsu:BSU32510, bfn:OI25_4132, dai:Desaci_2041, bfd:NCTC4823_02358, prq:CYG50_04305, cag:Cagg_3391, fsy:FsymDg_3445, prq:CYG50_20465, eio:H9L01_08020, prq:CYG50_17950, prq:CYG50_07980, clt:CM240_2724, prq:CYG50_03900, prq:CYG50_03960, prq:CYG50_21660, prq:CYG50_09140, prq:CYG50_05045, prq:CYG50_02110, prq:CYG50_10940, prq:CYG50_21335, prq:CYG50_21500, syf:Synpcc7942_2454, prq:CYG50_11640, prq:CYG50_14050, mhd:Marky_0630, taa:NMY3_02118, lle:AYR59_03315, prq:CYG50_21540, prq:CYG50_02605, prq:CYG50_14665, prq:CYG50_13410, prq:CYG50_13085, prq:CYG50_07195, prq:CYG50_14675, prq:CYG50_21430, prq:CYG50_03895, prq:CYG50_21240, prg:RB151_006350, prq:CYG50_16375, prq:CYG50_20505, prq:CYG50_21420, prq:CYG50_21525

Subsystem: Purine metabolism